Galactose metabolism - Candidatus Methanomassiliicoccus intestinalis Issoire-Mx1
KEGG pathway mer00052
Organism: Candidatus Methanomassiliicoccus intestinalis Issoire-Mx1 (Prokaryotes > Archaea > Thermoplasmatota > Methanomassiliicoccus)
Genes are placed on KEGG's reference pathway by orthology. The organism may not use every step.
Class: Metabolism > Carbohydrate metabolism

Reactions
* UDP-alpha-D-galactose <=> UDP-glucose. UDP-glucose <=> UDP-alpha-D-galactose (R00291, EC 5.1.3.2). Catalysed by UDP-glucose 4-epimerase: MMINT_13920, MMINT_05390.
* D-Glucose 1-phosphate <=> alpha-D-Glucose 6-phosphate (R00959, EC 5.4.2.2). Catalysed by phosphomannomutase / phosphoglucomutase: MMINT_16490.
